L-tryptophan biosynthesis in Desulforamulus reducens MI-1

Class: Amino-acid biosynthesis. Proteins placed by automatic annotation (unreviewed entries).

Sub-pathway: L-tryptophan from chorismate
Step 1 of 5: anthranilate synthase (EC 4.1.3.27). Genes: trpE (Dred_0248, A4J144)
  chorismate + L-glutamine = anthranilate + pyruvate + L-glutamate + H(+) [RHEA:21732]
Step 5 of 5: tryptophan synthase (EC 4.2.1.20). Genes: trpB (Dred_0253, A4J149), trpA (Dred_0254, A4J150), trpB (Dred_1361, A4J491)
  (1S,2R)-1-C-(indol-3-yl)glycerol 3-phosphate + L-serine = D-glyceraldehyde 3-phosphate + L-tryptophan + H2O [RHEA:10532]
